vitamin E biosynthesis (tocopherols)

Organism: Anacardium occidentale
Source: CashewCyc enzyme list, placed on PMN pathways by enzyme name (computationally predicted pathway/genome database)

Reactions in order:
1. 3-(4-hydroxyphenyl)pyruvate + dioxygen => CO2 + homogentisate (EC 1.13.11.27; 4-HYDROXYPHENYLPYRUVATE-DIOXYGENASE-RXN)
   enzyme: 4-hydroxyphenylpyruvate dioxygenase, encoded by Anaoc.0006s1204
2. H+ + homogentisate + phytyl diphosphate => 2-methyl-6-phytyl-1,4-benzoquinol + CO2 + diphosphate (EC 2.5.1.115; RXN-2541)
   enzyme: homogentisate phytyltransferase, encoded by Anaoc.0001s1721, Anaoc.0790s0003, Anaoc.0013s1077, Anaoc.0013s1078
3. S-adenosyl-L-methionine + 2-methyl-6-phytyl-1,4-benzoquinol => H+ + 2,3-dimethyl-6-phytyl-1,4-benzoquinol + S-adenosyl-L-homocysteine (EC 2.1.1.295; RXN-2542)
   enzyme: 2-methyl-6-phytyl-1,4-benzoquinone methyltransferase, encoded by Anaoc.0845s0006, Anaoc.0004s0872, Anaoc.0900s0008, Anaoc.0004s0874, Anaoc.0004s0199, Anaoc.0004s0875
4. 2,3-dimethyl-6-phytyl-1,4-benzoquinol => γ-tocopherol (EC 5.5.1.24; RXN-2543)
   enzyme: gamma-tocopherol cyclase, encoded by Anaoc.0013s0360, Anaoc.0013s0359
5. S-adenosyl-L-methionine + γ-tocopherol => H+ + S-adenosyl-L-homocysteine + α-tocopherol (EC 2.1.1.95; TOCOPHEROL-O-METHYLTRANSFERASE-RXN)
   enzyme: gamma-tocopherol methyltransferase, encoded by Anaoc.0008s1350, Anaoc.0002s2072, Anaoc.0015s0039
6. 2-methyl-6-phytyl-1,4-benzoquinol => δ-tocopherol (EC 5.5.1.24; RXN-2561)
   enzyme: delta-tocopherol cyclase, encoded by Anaoc.0013s0360, Anaoc.0013s0359
   follows step 2
7. S-adenosyl-L-methionine + δ-tocopherol => H+ + β-tocopherol + S-adenosyl-L-homocysteine (EC 2.1.1.95; RXN-2562)
   enzyme: delta-tocopherol methyltransferase, encoded by Anaoc.0008s1350, Anaoc.0002s2072, Anaoc.0015s0039

Genes (16): Anaoc.0006s1204, Anaoc.0001s1721, Anaoc.0790s0003, Anaoc.0013s1077, Anaoc.0013s1078, Anaoc.0845s0006, Anaoc.0004s0872, Anaoc.0900s0008, Anaoc.0004s0874, Anaoc.0004s0199, Anaoc.0004s0875, Anaoc.0013s0360, Anaoc.0013s0359, Anaoc.0008s1350, Anaoc.0002s2072, Anaoc.0015s0039

Identifier: PWY-1422
Synonyms: tocopherol biosynthesis
Pathway class: Vitamin Biosynthesis; Quinol and Quinone Biosynthesis
Evidence in the reference record: computational

Summary (from the reference record of this pathway):
Vitamin E refers to a collection of tocopherols including alpha-, beta-, gamma-, and delta-tocopherols which differ only in the number and position of methyl groups on the chromanol ring. Tocopherols are essential dietary components for humans and animals and act primarily as antioxidants. As for plants, they are proposed to be involved in the protection of chloroplast lipids and chlorophylls against oxidative damages. Alpha-tocopherol has been shown with the highest vitamin E activity. Tocopherols are synthesized only by photosynthetic organisms. Genes of all the pathway enzymes have been cloned from Arabidopsis.
